A KEGG organism pathway
Organism: Klebsiella terrigena (Prokaryotes > Bacteria > Enterobacteria > Klebsiella)
The steps and any description are KEGG's general ones. This genome's genes are matched to them by orthology.

Reactions
L-Glutamate => L-Glutamyl 5-phosphate. ATP + L-Glutamate <=> ADP + L-Glutamyl 5-phosphate (R00239, EC 2.7.2.11). Catalysed by glutamate 5-kinase: proB (NCTC13098_05924).
L-Glutamyl 5-phosphate => L-Glutamate 5-semialdehyde. L-Glutamate 5-semialdehyde + Orthophosphate + NADP+ <=> L-Glutamyl 5-phosphate + NADPH + H+ (R03313, EC 1.2.1.41). Catalysed by glutamate-5-semialdehyde dehydrogenase: proA (NCTC13098_05925).

The pathway described above: Carbapenem biosynthesis - Klebsiella terrigena
KEGG pathway rtg00332
Class: Metabolism > Biosynthesis of other secondary metabolites

Carbapenems are broad-spectrum beta-lactam antibiotics, which are often considered as the antibiotics of last resort. A naturally occurring carbapenem, thienamycin, was first discovered in Streptomyces cattleya. This diagram shows how a simple carbapenem, carbapenem-3-carboxylate, is synthesized from malonyl-CoA and pyrroline-5-carboxylate. For structurally complex carbapenems, such as thienamycin, olivanic acid, epi-thienamycin and carbapenems of the OA-6129 group, uncertainty remains about the mechanism and timing for the inversion of the C-5 carbapenam bridgehead, the desaturation of the C-2/C-3 bond and the attachment of the C-2 and C-6 side chains.
